Organism: Mus musculus (translated from human by orthology)
Modification: phosphorylation

Substrates and sites (the sources may list a subunit or partner of the modifying enzyme):
1. Aak1: Thr389 [HPRD, KEA, PhosphoSite, phosphoELM; PMID 18691976]
2. Abi1: Ser216 [PhosphoSite, REACH, SIGNOR, Sparser; PMID 21900237, 23354023]
3. Abl1: Thr547 [PhosphoSite]; Ser569 [HPRD, KEA, PhosphoSite; PMID 18452278, 18669648, 18691976, 19651622, 2183353, 17081983]; Ser588 [HPRD, KEA, PhosphoSite, phosphoELM; PMID 18452278, 18669648, 18691976, 19651622, 2183353, 17081983]
4. Add1: Ser12 [HPRD, KEA, PhosphoSite, REACH, RLIMS-P, Sparser, phosphoELM; PMID 17570479, 24379415, 28476036]; Ser355 [HPRD, PhosphoSite, REACH, Sparser, phosphoELM; PMID 24379415]
5. Ahnak: Ser5536 [HPRD, PhosphoSite, phosphoELM]
6. Ajuba: Ser129 [PhosphoSite, REACH, Sparser; PMID 28126323]; Ser185 [PhosphoSite, REACH, Sparser; PMID 28126323]
7. Akap12: Thr604 [PhosphoSite]; Thr751 [PhosphoSite, REACH, SIGNOR, Sparser; PMID 23063527, 23787043, 24239028, 30414309]
8. Akt1: Thr308 [PhosphoSite]; Ser473 [PhosphoSite]
9. Ambra1: Thr1239 [SIGNOR; PMID 37584777]; Ser1252 [SIGNOR; PMID 37584777]
10. Amph: Ser272 [HPRD, KEA, PhosphoSite, SIGNOR, phosphoELM; PMID 11113134]; Ser276 [HPRD, KEA, PhosphoSite, SIGNOR, phosphoELM; PMID 11113134]; Ser285 [HPRD, KEA, PhosphoSite, SIGNOR, phosphoELM; PMID 11113134, 17570479]
11. Anapc1: Thr291 [HPRD, KEA, PhosphoSite, phosphoELM; PMID 14657031]; Ser355 [HPRD, KEA, PhosphoSite, SIGNOR, phosphoELM; PMID 14657031]; Ser364 [KEA; PMID 14657031]; Ser373 [KEA, PhosphoSite, phosphoELM; PMID 14657031]; Ser377 [HPRD, KEA, PhosphoSite, phosphoELM; PMID 14657031, 17570479]; Thr530 [HPRD, KEA, PhosphoSite, phosphoELM; PMID 14657031]; Thr537 [KEA, PhosphoSite, phosphoELM; PMID 14657031, 17570479]; Ser547 [HPRD, KEA, PhosphoSite, phosphoELM; PMID 14657031]; Ser555 [HPRD, KEA, PhosphoSite, phosphoELM; PMID 14657031]; Ser688 [HPRD, KEA, PhosphoSite, phosphoELM; PMID 14657031, 15302935, 16565220]; Thr701 [HPRD, KEA, PhosphoSite, phosphoELM; PMID 14657031]
12. Anapc4: Ser779 [HPRD, KEA, PhosphoSite, phosphoELM; PMID 14657031]
13. Aplp2: Thr680 [HPRD, KEA, PhosphoSite, SIGNOR, phosphoELM; PMID 9109675, 14970211]
14. App: Thr668 [HPRD, PhosphoSite, REACH, Sparser, phosphoELM; PMID 22112898, 31892243, 8131745]; Thr743 [HPRD, PhosphoSite, REACH, Sparser, phosphoELM; PMID 22112898, 31892243, 8131745]
15. Ar: Ser61 [SIGNOR; PMID 21799006]
16. Arhgap19: Thr404 [PhosphoSite]; Thr476 [PhosphoSite]
17. Arhgef2: Ser959 [PhosphoSite, SIGNOR; PMID 17488622]
18. Atg13: Ser44 [PhosphoSite]; Ser224 [PhosphoSite]
19. Atr: Ser431 [PhosphoSite, REACH, Sparser; PMID 26387736]
20. Bad: Ser128 [KEA, PhosphoSite, REACH, RLIMS-P, SIGNOR, Sparser; PMID 15907327, 12049737, 12965220, 16009721, 16166315, 16403219, 17498878, 18071308, 19124971, 21858202, 24677263, 25618528, 26287183, 32486408, 33889009]
21. Bag3: Ser285 [KEA, PhosphoSite; PMID 17570479]; Ser289 [PhosphoSite]; Thr291 [PhosphoSite, REACH, Sparser]; Ser297 [PhosphoSite]
22. Bard1: Ser140 [HPRD, PhosphoSite, phosphoELM]
23. Bcl2: Thr69 [PhosphoSite, REACH, Sparser; PMID 24097825]; Ser84 [PhosphoSite, REACH, Sparser; PMID 24097825]
24. Bcl2l1: Ser62 [PhosphoSite, Sparser, dbPTM; PMID 31936510, 19917720]
25. Bcl2l11: Ser44 [PhosphoSite]; Ser100 [PhosphoSite, SIGNOR; PMID 22071694]; Ser105 [SIGNOR; PMID 22071694]
26. Bcl9: Thr172 [PhosphoSite]
27. Birc5: Thr34 [HPRD, KEA, PhosphoSite, REACH, SIGNOR, Sparser, dbPTM, phosphoELM; PMID 11069302, 11861764, 16565220, 18691976, 20068231, 12220508, 17454637, 18676872, 18931693, 18936249, 20427271, 20462440, 21765467, 23433354, 24281185, 26918045, 28392503, 28536639, 29290980, 29371939, 29483219, 31929540]
28. Blm: Ser714 [PhosphoSite, REACH, Sparser; PMID 20719863, 25150915]; Thr774 [PhosphoSite, Sparser; PMID 20719863]
29. Bora: Ser41 [PhosphoSite]; Ser112 [PhosphoSite]; Ser137 [PhosphoSite]; Ser231 [PhosphoSite, REACH, Sparser; PMID 26779436, 34759346]
30. Brca1: Ser114 [PhosphoSite, Sparser; PMID 32669350]; Ser1152 [HPRD, PhosphoSite, REACH, SIGNOR, phosphoELM; PMID 10550055, 19683496, 26745677]; Ser1154 [HPRD, PhosphoSite, REACH, RLIMS-P, SIGNOR; PMID 19683496, 21706030, 26745677]; Ser1454 [KEA, PhosphoSite, REACH, RLIMS-P, SIGNOR, Sparser; PMID 17570479, 10550055, 19683496, 21706030, 26719576, 26745677]; Ser1519 [HPRD, PhosphoSite, phosphoELM]
31. Brca2: Ser3291 [PhosphoSite, REACH, RLIMS-P, Sparser, dbPTM; PMID 25218637, 26295265, 15800615]
32. Bub1: Thr595 [SIGNOR; PMID 16760428]
33. Bub1b: Ser535 [HPRD, PhosphoSite, phosphoELM]; Thr613 [SIGNOR; PMID 17785528]; Ser659 [HPRD, PhosphoSite, REACH, RLIMS-P, Sparser, phosphoELM; PMID 23345399, 26259146, 29971233, 30100357]; Ser1033 [HPRD, PhosphoSite, phosphoELM]
34. Cald1: Ser248 [PhosphoSite]; Thr705 [HPRD, KEA, PhosphoSite, phosphoELM; PMID 12613668, 17924679, 18669648, 19413330, 19415658, 19664995, 20068231, 17570479]; Ser728 [PhosphoSite]; Ser734 [HPRD, KEA, PhosphoSite, phosphoELM; PMID 12613668, 17287340, 18669648, 19651622, 20068231, 1601129, 17570479]; Ser764 [PhosphoSite]
35. Canx: Ser582 [HPRD, KEA, PhosphoSite, phosphoELM; PMID 17570479]
36. Carhsp1: Thr24 [HPRD, PhosphoSite]
37. Casp8: Ser388 [PhosphoSite, SIGNOR, dbPTM; PMID 20937773]
38. Casp9: Thr163 [HPRD, KEA, PhosphoSite, REACH, SIGNOR, Sparser, phosphoELM; PMID 12792650, 17466630, 16287866, 29416675, 29844931]
39. Ccnb1: Ser123 [HPRD, PhosphoSite, REACH, dbPTM, phosphoELM; PMID 18347064, 12447691, 12524548]; Ser130 [HPRD, PhosphoSite, phosphoELM]
40. Cdc14a: Ser411 [PhosphoSite, REACH, Sparser; PMID 30089874]; Ser453 [PhosphoSite, REACH, Sparser; PMID 30089874]; Ser549 [PhosphoSite, REACH, SIGNOR, Sparser; PMID 30089874]
41. Cdc16: Ser114 [PhosphoSite, phosphoELM]; Ser560 [HPRD, KEA, PhosphoSite, SIGNOR, phosphoELM; PMID 14657031, 16565220, 16964243]
42. Cdc23: Thr562 [HPRD, PhosphoSite, phosphoELM]; Ser565 [SIGNOR; PMID 14657031]; Thr582 [HPRD, PhosphoSite, phosphoELM]
43. Cdc25a: Ser18 [HPRD, KEA, PhosphoSite, REACH, RLIMS-P, SIGNOR, Sparser, phosphoELM; PMID 12411508, 17570479, 18167338, 18927152, 22263797, 27038604, 34363019]; Ser115 [SIGNOR; PMID 12411508]; Ser284 [PhosphoSite, REACH; PMID 27580187, 34363019]
44. Cdc25b: Ser50 [PhosphoSite, RLIMS-P; PMID 21640712]; Ser158 [HPRD, KEA, PhosphoSite, SIGNOR, phosphoELM; PMID 12107172, 17570479]; Ser319 [HPRD, KEA, PhosphoSite, RLIMS-P, SIGNOR; PMID 12766774, 20801879]
45. Cdc25c: Thr66 [SIGNOR; PMID 10037602, 10864927, 8119945]; Thr129 [SIGNOR; PMID 10864927]; Ser192 [SIGNOR; PMID 10037602, 8119945]
46. Cdc27: Thr205 [HPRD, KEA, PhosphoSite, phosphoELM; PMID 14657031]; Thr209 [PhosphoSite, phosphoELM]; Ser222 [KEA, PhosphoSite, phosphoELM; PMID 14657031]; Thr289 [KEA, PhosphoSite, phosphoELM; PMID 14657031]; Thr329 [KEA, PhosphoSite; PMID 14657031]; Thr335 [PhosphoSite, phosphoELM]; Thr343 [KEA, PhosphoSite; PMID 14657031, 17570479]; Thr349 [PhosphoSite, phosphoELM]; Ser365 [KEA; PMID 14657031]; Thr367 [KEA; PMID 14657031]; Ser370 [HPRD, PhosphoSite, phosphoELM]; Ser427 [KEA, PhosphoSite, SIGNOR; PMID 14657031]; Thr431 [PhosphoSite]; Ser433 [HPRD, PhosphoSite, phosphoELM]; Ser435 [KEA, PhosphoSite; PMID 14657031, 16565220]; Thr437 [HPRD, PhosphoSite, phosphoELM]; Ser441 [HPRD, PhosphoSite, phosphoELM]; Thr447 [KEA, PhosphoSite, SIGNOR; PMID 14657031]; Thr453 [HPRD, PhosphoSite, phosphoELM]
47. Cdc7: Thr367 [HPRD, KEA, PhosphoSite, SIGNOR; PMID 10846177]
48. Cdca5: Ser21 [HPRD, PhosphoSite, Sparser, phosphoELM; PMID 32759885]; Ser32 [PhosphoSite, SIGNOR; PMID 23901111]; Thr48 [PhosphoSite]; Ser78 [PhosphoSite]; Ser82 [PhosphoSite, SIGNOR; PMID 23901111]; Thr110 [PhosphoSite]; Thr114 [PhosphoSite]; Ser126 [PhosphoSite, SIGNOR; PMID 23901111]; Ser139 [PhosphoSite, SIGNOR; PMID 23901111]; Ser151 [PhosphoSite, SIGNOR; PMID 23901111]; Thr159 [PhosphoSite, Sparser, phosphoELM; PMID 32759885]; Ser164 [PhosphoSite, SIGNOR; PMID 23901111]; Ser178 [PhosphoSite]; Ser222 [PhosphoSite]
49. Cdca8: Ser228 [PhosphoSite]
50. [this protein]: Tyr15 [PhosphoSite, REACH, Sparser; PMID 19471205, 27252650, 30279526]; Tyr19 [HPRD, KEA, PhosphoSite, phosphoELM; PMID 15592455, 16497976, 17016520, 18691976, 19413330, 19901323, 20068231, 17192257]
51. Cdk7: Ser164 [HPRD, KEA, PhosphoSite, dbPTM, phosphoELM; PMID 11113184, 18669648, 18691976, 19651622, 20068231, 9725911, 17192257, 9832506]; Thr170 [HPRD, KEA, PhosphoSite, Sparser, phosphoELM; PMID 11113184, 18212344, 18669648, 18691976, 18767875, 19651622, 19664995, 20068231, 20166139, 9725911]
52. Cdkn1a: Ser132 [PhosphoSite, REACH, RLIMS-P; PMID 27384476]
53. Cdkn1b: Thr187 [PhosphoSite, REACH, RLIMS-P, SIGNOR, Sparser; PMID 10931950, 16492801, 21490307, 23455152, 25032860, 31822694]
54. Cdkn2d: Ser76 [PhosphoSite]
55. Cdt1: Thr406 [PhosphoSite]; Thr414 [PhosphoSite]
56. Cebpa: Ser21 [PhosphoSite, RLIMS-P, Sparser; PMID 22797303, 23647051]; Ser193 [PhosphoSite]
57. Cebpb: Ser64 [PhosphoSite]
58. Cenpc: Ser699 [PhosphoSite]
59. Cep55: Ser423 [HPRD, KEA, PhosphoSite, REACH, SIGNOR, Sparser, dbPTM, phosphoELM; PMID 16198290, 16964243, 18669648, 18691976, 19413330, 19415658, 20068231, 17081983, 29743530, 31605944]; Ser426 [HPRD, KEA, PhosphoSite, REACH, SIGNOR, Sparser, dbPTM, phosphoELM; PMID 16198290, 18452278, 18669648, 18691976, 18767875, 19413330, 19415658, 19664994, 19691289, 20068231, 17081983, 29743530, 31605944]
60. Cgas: Ser291 [PhosphoSite, REACH, SIGNOR, Sparser; PMID 32351706, 33105828, 33907180]; Ser305 [PhosphoSite, REACH, SIGNOR, Sparser; PMID 32351706, 33105828, 33907180]
61. Chek1: Ser286 [HPRD, PhosphoSite, REACH, RLIMS-P, SIGNOR, Sparser, phosphoELM; PMID 19837665, 20798862, 21765472, 21907702, 24242917, 24747134, 29092815, 32393310]; Ser301 [HPRD, KEA, PhosphoSite, REACH, RLIMS-P, SIGNOR, Sparser, phosphoELM; PMID 16629900, 18691976, 18983824, 20798862, 21765472, 21907702, 22686412, 24242917, 24747134, 29092815, 32393310]
62. Chmp7: Ser3 [PhosphoSite, REACH; PMID 34286694]; Ser442 [PhosphoSite, REACH, SIGNOR; PMID 34286694]
63. Ckap2: Thr603 [PhosphoSite, SIGNOR, phosphoELM; PMID 19369249]
64. Clasp2: Ser513 [PhosphoSite]; Ser547 [PhosphoSite]; Ser1004 [PhosphoSite]; Ser1005 [PhosphoSite]; Ser1021 [PhosphoSite]
65. Clip1: Thr286 [PhosphoSite, REACH, SIGNOR; PMID 23661607, 26899266, 19687009]
66. Crem: Ser84 [HPRD, KEA, PhosphoSite; PMID 8404858]; Ser121 [HPRD; PMID 8404858]; Ser133 [HPRD, KEA, PhosphoSite; PMID 8404858]; Ser156 [PhosphoSite]; Ser272 [PhosphoSite]; Ser278 [PhosphoSite]; Ser284 [PhosphoSite]; Ser290 [PhosphoSite]
67. Csnk2a1: Thr344 [HPRD, KEA, PhosphoSite, SIGNOR, dbPTM, phosphoELM; PMID 7592773, 96029687]; Thr360 [HPRD, KEA, PhosphoSite, SIGNOR, dbPTM, phosphoELM; PMID 18691976, 20068231, 7592773, 96029687, 19941816]; Ser362 [HPRD, KEA, PhosphoSite, SIGNOR, dbPTM, phosphoELM; PMID 18691976, 20068231, 7592773, 96029687, 19941816]; Ser370 [HPRD, KEA, PhosphoSite, SIGNOR, dbPTM, phosphoELM; PMID 18691976, 20068231, 7592773, 96029687]
68. Csnk2b: Ser209 [HPRD, KEA, PhosphoSite, SIGNOR, phosphoELM; PMID 18669648, 18691976, 19007248, 20068231, 20230923, 7578274, 12551973, 17081983, 17570479, 1939094]
69. Cttn: Ser405 [HPRD, KEA, PhosphoSite, phosphoELM; PMID 17570479]
70. Cux1: Ser1232 [HPRD, KEA, PhosphoSite, RLIMS-P, SIGNOR, phosphoELM; PMID 11584018, 17570479, 16081423]; Ser1265 [HPRD, KEA, SIGNOR, phosphoELM; PMID 11584018]
71. Dab1: Ser491 [HPRD, KEA, PhosphoSite, phosphoELM; PMID 17570479]; Ser515 [HPRD, phosphoELM]
72. Dctn1: Ser212 [PhosphoSite, phosphoELM]
73. Dctn6: Thr186 [PhosphoSite, SIGNOR; PMID 23455152]
74. Ddhd1: Ser374 [PhosphoSite]
75. Ddx3x: Thr204 [SIGNOR; PMID 16280325]; Thr323 [HPRD, KEA, PhosphoSite, SIGNOR, phosphoELM; PMID 16280325]
76. Depdc1a: Ser110 [PhosphoSite, REACH, Sparser; PMID 28602627]
77. Des: Ser7 [PhosphoSite]; Ser28 [PhosphoSite]; Ser31 [SIGNOR, Sparser; PMID 27565725, 32042098]; Ser32 [PhosphoSite]
78. Disc1: Ser710 [PhosphoSite]
79. Dlg1: Ser158 [HPRD, PhosphoSite, REACH, SIGNOR, Sparser; PMID 19066288]; Ser162 [HPRD, PhosphoSite, REACH, SIGNOR, Sparser; PMID 19066288]; Ser399 [PhosphoSite, REACH, RLIMS-P, SIGNOR, Sparser; PMID 19066288]; Ser443 [PhosphoSite, REACH, RLIMS-P, SIGNOR, Sparser; PMID 19066288]
80. Dnm1l: Ser585 [SIGNOR; PMID 17301055]; Ser616 [PhosphoSite, REACH, Sparser; PMID 20463395, 21029309, 21403911, 21724752, 22511751, 23325082, 25012575, 25672499, 26352374, 26708942, 27030341, 28329914, 28648983, 29348461, 29397067, 29438347, 30030364, 30153426, 31228566, 32042098, 32435516, 33152171, 33457401, 33608250, 34204285]; Ser622 [HPRD, PhosphoSite, REACH, SIGNOR, Sparser, dbPTM, phosphoELM; PMID 20463395, 21029309, 21403911, 21724752, 22511751, 23325082, 25012575, 25672499, 26352374, 26708942, 27030341, 28329914, 28648983, 29348461, 29397067, 29438347, 30030364, 30153426, 31228566, 32042098, 32435516, 33152171, 33457401, 33608250, 34204285, 17924679, 18088087, 18187866, 18669648, 18838687, 19413330, 19690332]
81. Dnm2: Ser764 [HPRD, PhosphoSite, REACH, RLIMS-P, phosphoELM; PMID 21195118, 27725702]; Thr766 [HPRD, PhosphoSite, phosphoELM]
82. Dnmt1: Ser152 [PhosphoSite, REACH, SIGNOR, Sparser; PMID 21565170, 27220480]
83. Dsn1: Ser331 [PhosphoSite]
84. Dtl: Thr465 [PhosphoSite]
85. E2f1: Ser332 [HPRD, KEA, PhosphoSite, SIGNOR, phosphoELM; PMID 8087847, 17570479]
86. ENSMUSP00000064328: Ser510 [HPRD, KEA, PhosphoSite, SIGNOR, phosphoELM; PMID 1406653, 18669648, 18767875, 20068231]
87. Ect2: Thr342 [KEA, phosphoELM; PMID 16170345]; Thr373 [HPRD, PhosphoSite, SIGNOR, dbPTM, phosphoELM; PMID 16170345, 18669648]; Thr413 [KEA, phosphoELM; PMID 16247472]; Thr444 [PhosphoSite, SIGNOR, dbPTM, phosphoELM; PMID 16247472]; Thr815 [HPRD, KEA, phosphoELM; PMID 16247472, 18669648]; Thr846 [HPRD, PhosphoSite, SIGNOR, dbPTM, phosphoELM; PMID 16247472, 18669648]
88. Eef1d: Ser133 [HPRD, KEA, PhosphoSite, REACH, SIGNOR, phosphoELM; PMID 12551973, 17287340, 17924679, 18212344, 18452278, 18669648, 18691976, 18767875, 19413330, 19415658, 19651622, 19664995, 19691289, 20068230, 20068231, 20166139, 17081983]
89. Eef2: Ser595 [PhosphoSite, REACH; PMID 30218597]
90. Eef2k: Ser358 [PhosphoSite, REACH, SIGNOR, Sparser, dbPTM; PMID 18337751, 20012461, 11500363]
91. Efhd2: Ser74 [HPRD, PhosphoSite, phosphoELM]
92. Egfr: Ser1028 [HPRD, KEA, PhosphoSite, REACH, SIGNOR, phosphoELM; PMID 15302935, 15901825, 8360196, 28150246]
93. Eif4a3: Thr163 [PhosphoSite, REACH, Sparser; PMID 33008628]
94. Eif4ebp1: Thr69 [HPRD, PhosphoSite, REACH, SIGNOR, Sparser, phosphoELM; PMID 11553333, 29411912, 29610153, 30931929, 32605021]; Ser82 [PhosphoSite, REACH, RLIMS-P, Sparser; PMID 27402756, 29610153, 30931929, 31201269]
95. Eif4g1: Ser1231 [PhosphoSite, REACH, RLIMS-P; PMID 24248602]
96. Eif4g2: Thr507 [PhosphoSite, SIGNOR; PMID 29530922]
97. Elavl1: Ser202 [HPRD, PhosphoSite, REACH, RLIMS-P, SIGNOR, Sparser, phosphoELM; PMID 18927508, 18948743, 20798862, 21935886, 22936947, 23837869, 25841271, 26821046, 27303922, 27307117, 27679857, 27932253, 28272405, 29563610, 30154469, 31970930]
98. Eml3: Thr882 [PhosphoSite, REACH; PMID 30723163]
99. Ep300: Ser1037 [PhosphoSite, REACH, RLIMS-P, SIGNOR, Sparser; PMID 24530506, 27220480]; Ser2040 [PhosphoSite, REACH, SIGNOR, Sparser; PMID 24530506, 27220480]
100. Epb41: Thr62 [PhosphoSite, REACH, Sparser, dbPTM; PMID 15525677, 2171679]; Ser706 [HPRD, PhosphoSite, REACH, Sparser, dbPTM, phosphoELM; PMID 15525677, 18220336, 18669648, 2171679]
101. Ercc6l: Thr1057 [PhosphoSite, SIGNOR; PMID 17218258]
102. Espl1: Ser1121 [HPRD, KEA, PhosphoSite, REACH, SIGNOR, Sparser, phosphoELM; PMID 11747808, 22870341, 25921067, 34290405]
103. Esr1: Ser106 [HPRD, PhosphoSite, phosphoELM]
104. Ezh2: Thr345 [PhosphoSite, REACH, RLIMS-P, SIGNOR, Sparser, dbPTM; PMID 21123648, 21659531, 23549878, 25334066, 25800736, 29576612, 30093632, 32873321, 33519211, 20935635]; Thr487 [PhosphoSite, REACH, RLIMS-P, SIGNOR, Sparser; PMID 21123648, 21131960, 21659531, 22187039, 22964433, 23438432, 23526793, 25038756, 25691891, 25800736, 25841987, 27941792, 30093632, 31874209, 32537408, 32873321, 33247371, 33408782, 33519211, 33593912, 34067359]
105. Fancg: Ser388 [HPRD, KEA, PhosphoSite, SIGNOR, phosphoELM; PMID 15367677]; Ser392 [SIGNOR; PMID 15367677]
106. Fen1: Ser185 [SIGNOR; PMID 12853968]
107. Fermt1: Ser174 [SIGNOR; PMID 35469017]; Ser176 [SIGNOR; PMID 35469017]; Ser179 [SIGNOR; PMID 35469017]
108. Fermt2: Ser175 [SIGNOR; PMID 35469017]; Ser177 [SIGNOR; PMID 35469017]; Ser180 [SIGNOR; PMID 35469017]; Ser186 [SIGNOR; PMID 35469017]
109. Flna: Ser1084 [PhosphoSite, Sparser; PMID 25445790]; Ser1459 [PhosphoSite]; Ser1533 [HPRD, KEA, PhosphoSite, phosphoELM; PMID 18669648]; Ser1630 [HPRD, PhosphoSite, phosphoELM]
110. Fmnl2: Ser1015 [PhosphoSite, REACH, SIGNOR, Sparser; PMID 29930204]
111. Foxk2: Ser364 [HPRD, PhosphoSite, SIGNOR, phosphoELM; PMID 20810654]; Ser375 [HPRD, PhosphoSite, SIGNOR, phosphoELM; PMID 20810654]; Ser419 [HPRD, PhosphoSite, SIGNOR, phosphoELM; PMID 20810654]
112. Foxm1: Ser249 [SIGNOR; PMID 19737929]; Thr608 [SIGNOR; PMID 19737929]
113. Foxo1: Ser246 [PhosphoSite, REACH, RLIMS-P, SIGNOR, Sparser, dbPTM; PMID 18356527, 18408765, 19124971, 19473886, 22280365, 23029264, 24948874, 25590687, 27035875, 33801718, 33976536]
114. Fzr1: Ser151 [HPRD, PhosphoSite, phosphoELM]; Ser163 [HPRD, KEA, PhosphoSite, phosphoELM; PMID 17570479]
115. Gapvd1: Ser950 [PhosphoSite]; Ser978 [HPRD, PhosphoSite]
116. Gata2: Thr176 [PhosphoSite, SIGNOR; PMID 25670854]
117. Gfap: Ser8 [HPRD, KEA, PhosphoSite, REACH, Sparser, phosphoELM; PMID 12177195, 7822264, 1379174, 27565725, 9832553]
118. Gigyf2: Ser30 [HPRD, PhosphoSite, phosphoELM]
119. Gja1: Ser255 [PhosphoSite, REACH, RLIMS-P; PMID 22739962, 9472011]; Ser262 [PhosphoSite]
120. Gmps: Thr318 [HPRD, PhosphoSite]
121. Golga2: Ser37 [HPRD, PhosphoSite, SIGNOR, phosphoELM; PMID 10769027, 16964243, 18669648, 18691976, 19007248, 19691289, 20068231, 9753325]
122. Gorasp1: Thr220 [PhosphoSite]; Ser277 [PhosphoSite, REACH, RLIMS-P, SIGNOR, Sparser; PMID 15834132, 18762583, 23259055, 23453991, 30154935]; Ser376 [PhosphoSite]
123. Gphn: Ser270 [PhosphoSite, RLIMS-P; PMID 22778260]; Ser306 [PhosphoSite, RLIMS-P; PMID 22778260]
124. Grin2a: Ser1232 [HPRD, KEA, phosphoELM; PMID 17570479]
125. H1-1: Ser2 [KEA; PMID 7499230]; Thr4 [HPRD, KEA, phosphoELM; PMID 7499230]
126. H1-4: Thr18 [HPRD, PhosphoSite, phosphoELM]
127. Hif1a: Ser668 [PhosphoSite, REACH, RLIMS-P, SIGNOR, Sparser; PMID 24189531, 24858415, 27027353, 27245613, 30925920, 33383924]
128. Hjurp: Ser388 [PhosphoSite]; Ser449 [PhosphoSite]
129. Hmga1: Ser36 [HPRD, PhosphoSite, RLIMS-P, SIGNOR, Sparser, dbPTM; PMID 17960875, 31582725, 33409278, 17081983, 17924679, 18669648, 19413330]; Ser38 [HPRD, PhosphoSite, RLIMS-P, SIGNOR, Sparser, dbPTM; PMID 17960875, 31582725, 33409278, 17081983, 17924679, 18669648, 19413330]; Thr42 [HPRD, KEA, PhosphoSite, SIGNOR, Sparser, dbPTM, phosphoELM; PMID 17924679, 18669648, 1939057, 19413330, 19664995, 20068230, 20068231, 15302935, 11602345, 17960875, 20123066, 33409278]; Thr53 [HPRD, KEA, PhosphoSite, SIGNOR, Sparser, dbPTM, phosphoELM; PMID 17924679, 18669648, 1939057, 19413330, 19664995, 20068230, 20068231, 15302935, 11602345, 17960875, 20123066, 33409278]
130. Hmga2: Ser44 [HPRD, KEA, PhosphoSite, SIGNOR, phosphoELM; PMID 10636877, 18707149, 19413330, 19664994]; Ser59 [HPRD, KEA, PhosphoSite, SIGNOR, phosphoELM; PMID 10636877]
131. Hmgcs1: Ser495 [HPRD, PhosphoSite, phosphoELM]
132. Hmgn5: Thr29 [HPRD, PhosphoSite, phosphoELM]
133. Hnrnpk: Ser216 [HPRD, PhosphoSite, phosphoELM]
134. Incenp: Thr59 [KEA, PhosphoSite, REACH, RLIMS-P, Sparser; PMID 16378098, 19303298, 21149564, 24656812, 25798441, 26460953, 26528436, 28314740, 30684807, 32356865]; Thr388 [PhosphoSite, REACH, SIGNOR, Sparser; PMID 16378098, 20427271, 20633640, 26460953, 29971233]; Thr412 [REACH, SIGNOR, Sparser; PMID 16378098, 20427271, 20633640, 26460953, 29971233]
135. Ing1: Ser126 [PhosphoSite]; Ser271 [HPRD, PhosphoSite]
136. Ireb2: Ser158 [KEA, PhosphoSite, REACH, SIGNOR, Sparser, phosphoELM; PMID 18574241, 21348856]
137. Irs2: Ser388 [HPRD, KEA, PhosphoSite, phosphoELM; PMID 18669648]
138. Isl1: Ser269 [PhosphoSite, REACH, Sparser; PMID 33962568]
139. Itpr1: Ser406 [HPRD, PhosphoSite]; Ser421 [HPRD, KEA, PhosphoSite; PMID 14635192, 16237118]; Thr799 [HPRD, KEA, PhosphoSite; PMID 14635192]
140. Jun: Ser63 [PhosphoSite]; Ser73 [PhosphoSite]; Ser246 [PhosphoSite]
141. Junb: Ser23 [PhosphoSite]; Ser186 [KEA; PMID 10790372]
142. Kat5: Ser86 [HPRD, KEA, PhosphoSite, SIGNOR; PMID 12468530, 18669648, 16103124]; Ser90 [HPRD, KEA, PhosphoSite, RLIMS-P, SIGNOR, Sparser, dbPTM, phosphoELM; PMID 12468530, 18669648, 17570479, 16103124, 26829474]; Ser119 [HPRD, KEA, PhosphoSite, phosphoELM; PMID 12468530, 18669648]; Ser123 [HPRD, KEA, PhosphoSite, phosphoELM; PMID 12468530, 18669648]
143. Kat7: Thr85 [HPRD, PhosphoSite, REACH, SIGNOR, dbPTM, phosphoELM; PMID 18250300, 23955388, 18669648, 19413330, 19690332]; Thr87 [HPRD, PhosphoSite, REACH, SIGNOR, dbPTM, phosphoELM; PMID 18250300, 23955388, 18669648, 19413330, 19690332]; Thr88 [HPRD, PhosphoSite, REACH, RLIMS-P, SIGNOR, dbPTM, phosphoELM; PMID 18250300, 23955388, 16964243, 18669648, 19413330, 19690332]; Thr90 [HPRD, PhosphoSite, REACH, RLIMS-P, SIGNOR, dbPTM, phosphoELM; PMID 18250300, 23955388, 16964243, 18669648, 19413330, 19690332]
144. Kdm5b: Ser1328 [PhosphoSite]; Ser1456 [PhosphoSite, REACH, SIGNOR, Sparser; PMID 31776402]
145. Khdrbs1: Thr317 [HPRD, KEA, PhosphoSite, SIGNOR, phosphoELM; PMID 9315091]
146. Kif11: Thr925 [HPRD, KEA, PhosphoSite, REACH, RLIMS-P, SIGNOR, Sparser, dbPTM, phosphoELM; PMID 16565220, 19007248, 19413330, 19664994, 19691289, 20068230, 20068231, 8548803, 9235942, 19001501, 26615533, 27492783, 28487562, 33280275, 33397492, 19690332]
147. Kif20a: Ser7 [PhosphoSite]; Ser21 [PhosphoSite]; Thr855 [PhosphoSite]; Ser865 [PhosphoSite]; Ser876 [PhosphoSite]
148. Kif22: Ser428 [HPRD, PhosphoSite, phosphoELM]; Thr458 [HPRD, KEA, PhosphoSite, SIGNOR, phosphoELM; PMID 12727876]
149. Kif2c: Thr533 [SIGNOR; PMID 20368358]
150. Kif4: Thr1161 [PhosphoSite, SIGNOR; PMID 29771379]
151. Kifc1: Ser26 [PhosphoSite]; Ser32 [PhosphoSite]
152. Kmt2e: Thr912 [PhosphoSite, REACH, Sparser; PMID 27002166]
153. Kmt5a: Ser57 [SIGNOR; PMID 20966048]
154. Kpna2: Ser62 [PhosphoSite]
155. Krt18: Ser35 [HPRD, KEA, PhosphoSite, SIGNOR, Sparser, dbPTM, phosphoELM; PMID 15368451, 18669648, 19007248, 19415658, 20068231, 9524113, 16083285, 10623656]
156. Krt5: Thr24 [PhosphoSite]; Thr145 [PhosphoSite]
157. Krt8: Ser432 [KEA, PhosphoSite, REACH, SIGNOR, phosphoELM; PMID 11788583, 9054461, 9524113, 97207326, 19409407]; Ser438 [KEA, PhosphoSite, REACH, SIGNOR, phosphoELM; PMID 11788583, 9054461, 9524113, 97207326, 19409407]; Ser462 [HPRD, PhosphoSite, phosphoELM]
158. Lats1: Ser612 [HPRD, KEA, PhosphoSite, REACH, SIGNOR, Sparser, phosphoELM; PMID 12372621, 18691976, 15688006, 23985307, 25482410]
159. Lbr: Ser71 [KEA, PhosphoSite, RLIMS-P, SIGNOR, dbPTM, phosphoELM; PMID 14718546, 17570479, 20576617, 21795390, 9045635]; Ser86 [RLIMS-P, dbPTM; PMID 21795390]
160. Ldha: Thr248 [PhosphoSite]
161. Lig3: Ser211 [HPRD, PhosphoSite, phosphoELM]; Ser919 [HPRD, PhosphoSite]
162. Limd1: Ser272 [KEA, PhosphoSite; PMID 17570479]; Ser413 [PhosphoSite]
163. Lmna: Thr19 [HPRD, KEA, PhosphoSite, RLIMS-P, Sparser, phosphoELM; PMID 16565220, 16964243, 17924679, 18212344, 18669648, 18767875, 19413330, 19415658, 19651622, 19664995, 19691289, 20068231, 7925482, 17081983, 95010153, 23870088, 33030403]; Ser22 [HPRD, KEA, PhosphoSite, RLIMS-P, SIGNOR, Sparser, phosphoELM; PMID 16565220, 16964243, 17287340, 17924679, 18212344, 18452278, 18491316, 18669648, 18691976, 18707149, 18767875, 19007248, 19413330, 19415658, 19651622, 19664994, 19664995, 19691289, 20058876, 20068231, 20166139, 2344612, 7925482, 17081983, 95010153, 18815303, 19165338, 21389115, 23427156, 23870088, 24556839, 26922519, 33030403]; Ser390 [HPRD, KEA, PhosphoSite, SIGNOR, phosphoELM; PMID 17570479, 18815303]; Ser392 [HPRD, KEA, PhosphoSite, SIGNOR, Sparser, phosphoELM; PMID 16964243, 17924679, 18077418, 18212344, 18491316, 18669648, 18691976, 18767875, 19007248, 19415658, 19651622, 19664994, 19664995, 19691289, 20068231, 20166139, 2344612, 7925482, 15302935, 16083285, 16565220, 17081983, 17570479, 95010153, 18815303, 21389115, 33030403]
164. Lmnb1: Ser24 [HPRD, KEA, PhosphoSite, phosphoELM; PMID 16565220, 16964243, 17287340, 18669648, 18691976, 18767875, 19007248, 19413330, 19415658, 19651622, 19664994, 19664995, 19691289, 20058876, 20068231, 8034666, 17081983, 90263082]; Ser394 [HPRD, PhosphoSite, phosphoELM]
165. Lrrk1: Thr1427 [PhosphoSite]
166. Map2k1: Thr286 [HPRD, KEA, PhosphoSite, RLIMS-P, Reactome, SIGNOR, phosphoELM; PMID 11684694, 12609978, 25971971, 8114697]; Thr292 [HPRD, PhosphoSite, RLIMS-P, Reactome, SIGNOR, phosphoELM; PMID 8114697]
167. Map3k11: Ser549 [SIGNOR; PMID 35843311]
168. Map4: Ser667 [HPRD, KEA, PhosphoSite, SIGNOR, phosphoELM; PMID 11683421, 20068231, 9398320, 15216889, 17570479, 10791892]; Ser760 [HPRD, KEA, PhosphoSite, SIGNOR, phosphoELM; PMID 11683421, 19415658, 19664995, 19691289, 20068231, 9398320, 15216889, 17570479, 10791892]

Enzyme: Cdk1 (part 1 of 2)
Protein name: Cyclin-dependent kinase 1